Tyrosine metabolism in Acidovorax soli DSM 25157
Subsystem of EMBL GEMs Acidovorax soli DSM 25157, a genome-scale metabolic model of Acidovorax soli DSM 25157. It holds 7 reactions and 6 genes.
The model file names no subsystems; reactions are grouped by the subsystem or pathway that their identifiers have in BiGG, VMH, KEGG or MetaCyc, so a group may be only a fragment of its pathway.

reaction | equation | compartment | EC | gene rule | PMID
4 Hydroxyphenylpyruvateoxygen oxidoreductase | 3-(4-Hydroxyphenyl)pyruvate + O2 => CO2 + Homogentisate | cytosol | 1.13.11.27 | hppD [WP_092697561_1] | -
Homogentisateoxygen 1 2 oxidoreductase  decyclizing | O2 + Homogentisate => H+ + 4 Maleylacetoacetate | cytosol | 1.13.11.5 | - | -
Maleylacetoacetate isomerase | 4 Maleylacetoacetate => 4 Fumarylacetoacetate | cytosol | 5.2.1.2 | maiA [WP_092698469_1] | -
Fumarylacetoacetase | H2O + 4 Fumarylacetoacetate => Acetoacetate + Fumarate + H+ | cytosol | 3.7.1.2 | fahA [WP_092696847_1] | -
4 carboxy 2 hydroxymuconate 6 semialdehyde dehydrogenase | H2O + Nicotinamide adenine dinucleotide + 2-Hydroxy-5-carboxymethylmuconate-Semialdehyde => 2 H+ + Nicotinamide adenine dinucleotide - reduced + 5-Carboxymethyl-2-hydroxymuconate | cytosol | 1.2.1.60 | - | -
2-hydroxyhepta-2,4-diene-1,7-dioate isomerase | 2-Hydroxyhepta-2-4-dienedioate <=> 2-Oxohept-3-ene-1,7-dioate | cytosol | - | BLW02_RS17605 [WP_019042772_1] or BLW02_RS09940 [WP_092698136_1] or BLW02_RS10740 [WP_092698428_1] | -
2-oxo-hept-3-ene-1,7-dioate hydratase | H2O + 2-Oxohept-3-ene-1,7-dioate => 2,4-Dihydroxyhept-2-enedioate | cytosol | 4.2.1.- | - | -

Genes: hppD, fahA, BLW02_RS17605, BLW02_RS09940, BLW02_RS10740, maiA